N-acetylneuraminate degradation in Hoylesella loescheii DSM 19665 = JCM 12249 = ATCC 15930

Class: Amino-sugar metabolism. Proteins placed by automatic annotation (unreviewed entries).

Sub-pathway: D-fructose 6-phosphate from N-acetylneuraminate
Step 5 of 5: glucosamine-6-phosphate deaminase (EC 3.5.99.6). Genes: nagB (HMPREF1991_01764, A0A069QJF3)
  alpha-D-glucosamine 6-phosphate + H2O = beta-D-fructose 6-phosphate + NH4(+) [RHEA:12172]
